# BnaC05g00840D targets

Organism: Brassica napus
Source: PlantRegMap
Method: promoter motif matches that lie in conserved elements or pass the FunTFBS conservation filter

Targets with a functional binding site (FunTFBS) (29):
BnaA01g02260D, BnaA01g07340D, BnaA01g24460D, BnaA02g11510D, BnaA02g34990D, BnaA03g22030D, BnaA03g30130D, BnaA04g12350D, BnaA05g16880D, BnaA06g32610D, BnaA06g32620D, BnaA08g18650D, BnaA09g39290D, BnaA09g49090D, BnaA10g12250D, BnaAnng35580D, BnaC01g09010D, BnaC02g36290D, BnaC03g32140D, BnaC03g35440D, BnaC03g43010D, BnaC03g48540D, BnaC04g06730D, BnaC04g15350D, BnaC04g16690D,
BnaC05g29680D, BnaC06g32130D, BnaC08g49360D, BnaCnng02620D
